Organism: Ramlibacter henchirensis. Proteins placed by automatic annotation (unreviewed entries).

Member: anhydro-N-acetylmuramic acid kinase (EC 2.7.1.170). Genes: anmK (EZ313_11780, A0A4Z0CAZ7)
  1,6-anhydro-N-acetyl-beta-muramate + ATP + H2O = N-acetyl-D-muramate 6-phosphate + ADP + H(+) [RHEA:24952]
Member: UDP-N-acetylmuramate L-alanyl-gamma-D-glutamyl-meso-2,6-diaminoheptanedioate ligase (EC 6.3.2.45). Genes: mpl (EZ313_01135, A0A4Z0C4E5)
  UDP-N-acetyl-alpha-D-muramate + L-alanyl-gamma-D-glutamyl-meso-2,6-diaminopimelate + ATP = UDP-N-acetyl-alpha-D-muramoyl-L-alanyl-gamma-D-glutamyl-meso-2,6-diaminopimelate + ADP + phosphate + H(+) [RHEA:29563]
Other members. Genes: nagZ (EZ313_14370, A0A4Z0BT25)

Pathway: peptidoglycan recycling (cell wall biogenesis) in Ramlibacter henchirensis.
